Organism: Lonicera japonica
Source: MapMan bin assignment (PLAZA 5.0)

Genes assigned to this bin (1):
- Lj5P172T80

MapMan bin: Phytohormone action > signalling peptides > NCRP (non-cysteine-rich-peptide) category > GLV/RGF/CLEL-peptide activity > RGF-precursor polypeptide
Identifier: 11.10.1.8.1
Parent bin: Phytohormone action > signalling peptides > NCRP (non-cysteine-rich-peptide) category > GLV/RGF/CLEL-peptide activity
